One subsystem of Path2Models BMID000000140952, a genome-scale metabolic model of Desulfotomaculum kuznetsovii (strain DSM 6115 / VKM B-1805 / 17): 1 reaction and 4 genes.
The model assigns no subsystems; reactions are grouped by the KEGG pathway of their KEGG reaction, so a group may be only a fragment of its pathway. Arrows are two-way because the pipeline did not curate directions.

1. (1S,2R)-1-C-(indol-3-yl)glycerol 3-phosphate D-glyceraldehyde-3-phosphate-lyase, EC 4.1.2.8, 4.2.1.20
   indole + D-glyceraldehyde 3-phosphate ⇌ (1S,2R)-1-C-(indol-3-yl)glycerol 3-phosphate(2-)  (intracellular)
   Genes: Desku_1851 or MetaCyc_GHV4_1888_MONOMER or MetaCyc_GHV4_1889_MONOMER or MetaCyc_GHV4_1910_MONOMER

Subsystem: Benzoxazinoid biosynthesis